FMN biosynthesis in Thermogemmata fonticola

Class: Cofactor biosynthesis. Proteins placed by automatic annotation (unreviewed entries).

Sub-pathway: FMN from riboflavin (ATP route)
Step 1 of 1: riboflavin kinase (EC 2.7.1.26); FAD synthase (EC 2.7.7.2). Genes: H0921_05210 (A0A7V8VCM1)
  riboflavin + ATP = FMN + ADP + H(+) [RHEA:14357]
  FMN + ATP + H(+) = FAD + diphosphate [RHEA:17237]
